# Coenzyme metabolism > FMN/FAD biosynthesis > riboflavin synthase (RibC)

Organism: Chenopodium quinoa
Source: MapMan bin assignment (PLAZA 5.0)

Genes assigned to this bin (4):
- AUR62002952
- AUR62007757
- AUR62036092
- LOC110737502 (riboflavin synthase-like)

Identifier: 7.10.8
Parent bin: Coenzyme metabolism > FMN/FAD biosynthesis
